Folate biosynthesis - Bacillus xiamenensis
KEGG pathway bxi00790
Organism: Bacillus xiamenensis (Prokaryotes > Bacteria > Bacilli > Bacillus)
Derived from the reference map by orthology, which does not show that the pathway is active here.
Class: Metabolism > Metabolism of cofactors and vitamins

Tetrahydrofolate biosynthesis, GTP => THF (module M00126, complete in this genome)
1) GTP => Formamidopyrimidine nucleoside triphosphate. GTP + H2O <=> Formamidopyrimidine nucleoside triphosphate (R00428, EC 3.5.4.16). Catalysed by GTP cyclohydrolase IA: BK049_08185, BK049_16885; GTP cyclohydrolase IB: BK049_04460.
2) Formamidopyrimidine nucleoside triphosphate => 2,5-Diaminopyrimidine nucleoside triphosphate. Formamidopyrimidine nucleoside triphosphate + H2O <=> 2,5-Diaminopyrimidine nucleoside triphosphate + Formate (R05046, EC 3.5.4.16). Catalysed by GTP cyclohydrolase IA: BK049_08185, BK049_16885; GTP cyclohydrolase IB: BK049_04460.
3) 2,5-Diaminopyrimidine nucleoside triphosphate <=> 2,5-Diamino-6-(5'-triphosphoryl-3',4'-trihydroxy-2'-oxopentyl)-amino-4-oxopyrimidine (R05048, EC 3.5.4.16). Catalysed by GTP cyclohydrolase IA: BK049_08185, BK049_16885; GTP cyclohydrolase IB: BK049_04460.
4) 2,5-Diamino-6-(5'-triphosphoryl-3',4'-trihydroxy-2'-oxopentyl)-amino-4-oxopyrimidine => 7,8-Dihydroneopterin 3'-triphosphate. 7,8-Dihydroneopterin 3'-triphosphate + H2O <=> 2,5-Diamino-6-(5'-triphosphoryl-3',4'-trihydroxy-2'-oxopentyl)-amino-4-oxopyrimidine (R04639, EC 3.5.4.16). Catalysed by GTP cyclohydrolase IA: BK049_08185, BK049_16885; GTP cyclohydrolase IB: BK049_04460.
5) 7,8-Dihydroneopterin 3'-triphosphate => Dihydroneopterin phosphate. Reaction R04638. No gene is listed for this step.
6) Dihydroneopterin phosphate => 7,8-Dihydroneopterin. Reaction R04621. No gene is listed for this step.
  Alternative to steps 5-6: 7,8-Dihydroneopterin 3'-triphosphate => 7,8-Dihydroneopterin. 7,8-Dihydroneopterin 3'-triphosphate + 3 H2O <=> 7,8-Dihydroneopterin + 3 Orthophosphate (R04620, EC 3.1.3.1). Catalysed by alkaline phosphatase: BK049_03450.
7) 7,8-Dihydroneopterin => 6-(Hydroxymethyl)-7,8-dihydropterin. 7,8-Dihydroneopterin <=> Glycolaldehyde + 6-(Hydroxymethyl)-7,8-dihydropterin (R03504, EC 4.1.2.25). Catalysed by 7,8-dihydroneopterin aldolase/epimerase/oxygenase: BK049_07760.
8) 6-(Hydroxymethyl)-7,8-dihydropterin => 6-Hydroxymethyl-7,8-dihydropterin diphosphate. ATP + 6-(Hydroxymethyl)-7,8-dihydropterin <=> AMP + 6-Hydroxymethyl-7,8-dihydropterin diphosphate (R03503, EC 2.7.6.3). Catalysed by 2-amino-4-hydroxy-6-hydroxymethyldihydropteridine diphosphokinase: BK049_07755.
9) From the product of step 7: 6-(Hydroxymethyl)-7,8-dihydropterin => Dihydropteroate. 6-(Hydroxymethyl)-7,8-dihydropterin + 4-Aminobenzoate <=> Dihydropteroate + H2O (R03066, EC 2.5.1.15). Catalysed by dihydropteroate synthase: BK049_07765.
10) From the product of step 8: 6-Hydroxymethyl-7,8-dihydropterin diphosphate => Dihydropteroate. 6-Hydroxymethyl-7,8-dihydropterin diphosphate + 4-Aminobenzoate <=> Diphosphate + Dihydropteroate (R03067, EC 2.5.1.15). Catalysed by dihydropteroate synthase: BK049_07765.
11) Dihydropteroate => Dihydrofolate. ATP + Dihydropteroate + L-Glutamate <=> ADP + Orthophosphate + Dihydrofolate (R02237, EC 6.3.2.12, 6.3.2.17). Catalysed by dihydrofolate synthase / folylpolyglutamate synthase: BK049_14750.
12) Dihydrofolate <=> Tetrahydrofolate. Tetrahydrofolate + NAD+ <=> Dihydrofolate + NADH + H+ (R00936, EC 1.5.1.3). Catalysed by dihydrofolate reductase: BK049_17350. Alternatively: Tetrahydrofolate + NADP+ <=> Dihydrofolate + NADPH + H+ (R00939, EC 1.5.1.3). Catalysed by dihydrofolate reductase: BK049_17350.

PreQ1 biosynthesis, GTP => 7-Aminomethyl-7-deazaguanine (module M00988, complete in this genome)
1) GTP => Formamidopyrimidine nucleoside triphosphate. Reaction R00428 (BK049_08185, BK049_16885, BK049_04460), as in step 1 of module M00126.
2) Formamidopyrimidine nucleoside triphosphate => 2,5-Diaminopyrimidine nucleoside triphosphate. Reaction R05046 (BK049_08185, BK049_16885, BK049_04460), as in step 2 of module M00126.
3) 2,5-Diaminopyrimidine nucleoside triphosphate => 2,5-Diamino-6-(5'-triphosphoryl-3',4'-trihydroxy-2'-oxopentyl)-amino-4-oxopyrimidine. Reaction R05048 (BK049_08185, BK049_16885, BK049_04460), as in step 3 of module M00126.
4) 2,5-Diamino-6-(5'-triphosphoryl-3',4'-trihydroxy-2'-oxopentyl)-amino-4-oxopyrimidine => 7,8-Dihydroneopterin 3'-triphosphate. Reaction R04639 (BK049_08185, BK049_16885, BK049_04460), as in step 4 of module M00126.
5) 7,8-Dihydroneopterin 3'-triphosphate => 6-Carboxy-5,6,7,8-tetrahydropterin. 7,8-Dihydroneopterin 3'-triphosphate + H2O <=> 6-Carboxy-5,6,7,8-tetrahydropterin + Acetaldehyde + Triphosphate (R09959, EC 4.1.2.50). Catalysed by 6-pyruvoyltetrahydropterin/6-carboxytetrahydropterin synthase: BK049_01730, BK049_08180.
6) 6-Carboxy-5,6,7,8-tetrahydropterin => 7-Carboxy-7-carbaguanine. 6-Carboxy-5,6,7,8-tetrahydropterin <=> 7-Carboxy-7-carbaguanine + Ammonia (R10002, EC 4.3.99.3). Catalysed by 7-carboxy-7-deazaguanine synthase: BK049_01725.
7) 7-Carboxy-7-carbaguanine => 7-Cyano-7-carbaguanine. 2 ATP + Ammonia + 7-Carboxy-7-carbaguanine <=> 2 AMP + 2 Diphosphate + 7-Cyano-7-carbaguanine (R09978, EC 6.3.4.20). Catalysed by 7-cyano-7-deazaguanine synthase: BK049_01735.
8) 7-Cyano-7-carbaguanine => 7-Aminomethyl-7-carbaguanine. 7-Aminomethyl-7-carbaguanine + 2 NADP+ <=> 7-Cyano-7-carbaguanine + 2 NADPH + 2 H+ (R07605, EC 1.7.1.13). Catalysed by 7-cyano-7-deazaguanine reductase: BK049_01720.

Molybdenum cofactor biosynthesis, GTP => molybdenum cofactor (module M00880, complete in this genome)
1) GTP => (8S)-3',8-Cyclo-7,8-dihydroguanosine 5'-triphosphate. GTP + S-Adenosyl-L-methionine + Reduced acceptor <=> (8S)-3',8-Cyclo-7,8-dihydroguanosine 5'-triphosphate + 5'-Deoxyadenosine + L-Methionine + Acceptor (R09394, EC 4.1.99.22). Catalysed by GTP 3',8-cyclase: BK049_10320.
2) (8S)-3',8-Cyclo-7,8-dihydroguanosine 5'-triphosphate => Precursor Z. (8S)-3',8-Cyclo-7,8-dihydroguanosine 5'-triphosphate + H2O <=> Precursor Z + Diphosphate (R11372, EC 4.6.1.17). Catalysed by cyclic pyranopterin monophosphate synthase: BK049_05310.
3) Precursor Z => Molybdopterin. Precursor Z + 2 Thiocarboxy-[sulfur-carrier protein] <=> Molybdopterin + 2 Sulfur-carrier protein (R09395, EC 2.8.1.12). Catalysed by molybdopterin synthase catalytic subunit: BK049_01420.
4) Molybdopterin => Adenylated molybdopterin. ATP + Molybdopterin <=> Diphosphate + Adenylated molybdopterin (R09726, EC 2.7.7.75). Catalysed by molybdopterin adenylyltransferase: BK049_14135.
5) Adenylated molybdopterin => Molybdoenzyme molybdenum cofactor. Adenylated molybdopterin + Molybdate <=> Molybdoenzyme molybdenum cofactor + AMP + H2O (R09735, EC 2.10.1.1). Catalysed by molybdopterin molybdotransferase: BK049_01430.

Further reactions
  GTP => 2,5-Diamino-6-(5-phospho-D-ribosylamino)pyrimidin-4(3H)-one. GTP + 4 H2O <=> Formate + 2,5-Diamino-6-(5-phospho-D-ribosylamino)pyrimidin-4(3H)-one + 2 Orthophosphate (R00425, EC 3.5.4.25). Catalysed by GTP cyclohydrolase II: BK049_09290.
  7,8-Dihydroneopterin 3'-triphosphate => 6-Pyruvoyltetrahydropterin. 7,8-Dihydroneopterin 3'-triphosphate <=> 6-Pyruvoyltetrahydropterin + Triphosphate (R04286, EC 4.2.3.12). Catalysed by 6-pyruvoyltetrahydropterin/6-carboxytetrahydropterin synthase: BK049_01730, BK049_08180.
  7,8-Dihydroneopterin => 7,8-Dihydroxanthopterin. 7,8-Dihydroneopterin + Oxygen <=> 7,8-Dihydroxanthopterin + Formate + Glycolaldehyde (R11037, EC 1.13.11.81). Catalysed by 7,8-dihydroneopterin aldolase/epimerase/oxygenase: BK049_07760.
  7,8-Dihydroneopterin <=> 7,8-Dihydromonapterin (R11073, EC 5.1.99.8). Catalysed by 7,8-dihydroneopterin aldolase/epimerase/oxygenase: BK049_07760.
  Dihydrofolate <=> Folate. Dihydrofolate + NAD+ <=> Folate + NADH + H+ (R02235, EC 1.5.1.3). Catalysed by dihydrofolate reductase: BK049_17350.
  Folate => Tetrahydrofolate. Tetrahydrofolate + 2 NAD+ <=> Folate + 2 NADH + 2 H+ (R00937, EC 1.5.1.3). Catalysed by dihydrofolate reductase: BK049_17350.
  Tetrahydrofolate <=> THF-L-glutamate. ATP + Tetrahydrofolate + L-Glutamate <=> ADP + Orthophosphate + THF-L-glutamate (R00942, EC 6.3.2.17). Catalysed by dihydrofolate synthase / folylpolyglutamate synthase: BK049_14750.
  Folate => Tetrahydrofolate. Tetrahydrofolate + 2 NADP+ <=> Folate + 2 NADPH + 2 H+ (R00940, EC 1.5.1.3). Catalysed by dihydrofolate reductase: BK049_17350.
  Dihydrofolate <=> Folate. Dihydrofolate + NADP+ <=> Folate + NADPH + H+ (R02236, EC 1.5.1.3). Catalysed by dihydrofolate reductase: BK049_17350.
  7,8-Dihydrobiopterin => Tetrahydrobiopterin. Tetrahydrobiopterin + NADP+ <=> 7,8-Dihydrobiopterin + NADPH + H+ (R11765, EC 1.5.1.3). Catalysed by dihydrofolate reductase: BK049_17350.
  Molybdoenzyme molybdenum cofactor => Guanylyl molybdenum cofactor. Molybdoenzyme molybdenum cofactor + GTP <=> Guanylyl molybdenum cofactor + Diphosphate (R11581, EC 2.7.7.77). Catalysed by molybdenum cofactor guanylyltransferase: BK049_01440.
  4-Amino-4-deoxychorismate => 4-Aminobenzoate. 4-Amino-4-deoxychorismate <=> 4-Aminobenzoate + Pyruvate (R05553, EC 4.1.3.38). Catalysed by 4-amino-4-deoxychorismate lyase: BK049_07770.
  Chorismate => 4-Amino-4-deoxychorismate. Chorismate + 2 L-Glutamine + H2O <=> 4-Amino-4-deoxychorismate + 2 L-Glutamate + Ammonia (R12939, EC 2.6.1.123). Catalysed by 4-amino-4-deoxychorismate synthase (2-amino-4-deoxychorismate-forming) component II: BK049_07775; 4-amino-4-deoxychorismate synthase (2-amino-4-deoxychorismate-forming) component I: BK049_07780.
  THF-polyglutamate <=> THF-polyglutamate. ATP + THF-polyglutamate(n) + L-Glutamate <=> ADP + Orthophosphate + THF-polyglutamate(n+1) (R04241, EC 6.3.2.17). Catalysed by dihydrofolate synthase / folylpolyglutamate synthase: BK049_14750.

Modules complete in this genome
  Tetrahydrofolate biosynthesis, GTP => THF (M00126)
  Molybdenum cofactor biosynthesis, GTP => molybdenum cofactor (M00880)
  PreQ1 biosynthesis, GTP => 7-Aminomethyl-7-deazaguanine (M00988)
